# Arginine biosynthesis - Tenacibaculum finnmarkense
KEGG pathway tfi00220
Organism: Tenacibaculum finnmarkense (Prokaryotes > Bacteria > Bacteroidota > Tenacibaculum)
Genes are placed on KEGG's reference pathway by orthology. The organism may not use every step.
Only part of this genome's gene assignments is listed here.
Class: Metabolism > Amino acid metabolism

## Reactions
Ammonia => L-Glutamine. ATP + L-Glutamate + Ammonia <=> ADP + Orthophosphate + L-Glutamine (R00253, EC 6.3.1.2). Catalysed by glutamine synthetase: PJJ26_10305, PJJ26_10310.
L-Glutamine => Carbamoyl phosphate. 2 ATP + L-Glutamine + HCO3- + H2O <=> 2 ADP + Orthophosphate + L-Glutamate + Carbamoyl phosphate (R00575, EC 6.3.5.5). Catalysed by carbamoyl-phosphate synthase large subunit: carB (PJJ26_04990); carbamoyl-phosphate synthase small subunit: carA (PJJ26_04435).
L-Arginine => L-Ornithine + Urea. L-Arginine + H2O <=> L-Ornithine + Urea (R00551, EC 3.5.3.1). Catalysed by arginase: PJJ26_04450.
L-Glutamate <=> Ammonia. L-Glutamate + NADP+ + H2O <=> 2-Oxoglutarate + Ammonia + NADPH + H+ (R00248, EC 1.4.1.4). Catalysed by glutamate dehydrogenase (NADP+): gdhA (PJJ26_12335).
L-Glutamine => Ammonia. L-Glutamine + H2O <=> L-Glutamate + Ammonia (R00256, EC 6.3.5.5). Catalysed by carbamoyl-phosphate synthase large subunit: carB; carbamoyl-phosphate synthase small subunit: carA.
2-Oxoglutarate => L-Glutamate. L-Aspartate + 2-Oxoglutarate <=> Oxaloacetate + L-Glutamate (R00355, EC 2.6.1.1). Catalysed by aspartate aminotransferase: PJJ26_06920, PJJ26_12915.
